MapMan bin: Coenzyme metabolism > tetrahydrofolate metabolism > p-aminobenzoate biosynthesis
Species: Coffea canephora
Database: MapMan bin assignment (PLAZA 5.0)
Identifier: 7.5.1
Parent bin: Coenzyme metabolism > tetrahydrofolate metabolism
Child terms with annotated genes: Coenzyme metabolism > tetrahydrofolate metabolism > p-aminobenzoate biosynthesis > aminodeoxychorismate synthase (1); Coenzyme metabolism > tetrahydrofolate metabolism > p-aminobenzoate biosynthesis > aminodeoxychorismate lyase (2)

Coenzyme metabolism > tetrahydrofolate metabolism > p-aminobenzoate biosynthesis > aminodeoxychorismate synthase (1):
- Cc09_g02020

Coenzyme metabolism > tetrahydrofolate metabolism > p-aminobenzoate biosynthesis > aminodeoxychorismate lyase (2):
Cc05_g11700, Cc08_g09120
